A KEGG organism pathway
Organism: Setaria italica (foxtail millet) (Eukaryotes > Plants > Monocots > Grass family)
Projected from a reference pathway through KEGG orthologs, so not all of it need apply to this organism.

Reaction sequence 1
1) D-Fructose 6-phosphate => D-Glucosamine 6-phosphate. L-Glutamine + D-Fructose 6-phosphate <=> L-Glutamate + D-Glucosamine 6-phosphate (R00768, EC 2.6.1.16). Catalysed by glutamine---fructose-6-phosphate transaminase (isomerizing): 101756442, 101768209.
2) D-Glucosamine 6-phosphate => N-Acetyl-D-glucosamine 6-phosphate. Acetyl-CoA + D-Glucosamine 6-phosphate <=> CoA + N-Acetyl-D-glucosamine 6-phosphate (R02058, EC 2.3.1.4). Catalysed by glucosamine-phosphate N-acetyltransferase: 101752740, 101761686.
3) N-Acetyl-D-glucosamine 6-phosphate <=> N-Acetyl-alpha-D-glucosamine 1-phosphate (R08193, EC 5.4.2.3). Catalysed by phosphoacetylglucosamine mutase: 101782305.
4) N-Acetyl-alpha-D-glucosamine 1-phosphate => UDP-N-acetyl-alpha-D-glucosamine. UTP + N-Acetyl-alpha-D-glucosamine 1-phosphate <=> Diphosphate + UDP-N-acetyl-alpha-D-glucosamine (R00416, EC 2.7.7.23). Catalysed by UDP-N-acetylglucosamine/UDP-N-acetylgalactosamine diphosphorylase: 101785559, 101777380.

Reaction sequence 2
1) alpha-D-Glucose => alpha-D-Glucose 6-phosphate. ATP + alpha-D-Glucose <=> ADP + alpha-D-Glucose 6-phosphate (R01786, EC 2.7.1.1). Catalysed by hexokinase: 101775414, 101765641, 101756109, 101754626, 101778098, 101784144.
2) alpha-D-Glucose 6-phosphate <=> D-Glucose 1-phosphate. D-Glucose 1-phosphate <=> alpha-D-Glucose 6-phosphate (R00959, EC 5.4.2.2). Catalysed by phosphoglucomutase: 101755255, 101777020.
3) D-Glucose 1-phosphate <=> UDP-glucose. UTP + D-Glucose 1-phosphate <=> Diphosphate + UDP-glucose (R00289, EC 2.7.7.64, 2.7.7.9). Catalysed by UTP--glucose-1-phosphate uridylyltransferase: 101760727, 101786399; UDP-sugar pyrophosphorylase: 101760295, 101768879.

Reaction sequence 3
1) UDP-glucose => UDP-glucuronate. UDP-glucose + H2O + 2 NAD+ <=> UDP-glucuronate + 2 NADH + 2 H+ (R00286, EC 1.1.1.22). Catalysed by UDPglucose 6-dehydrogenase: 101773575, 101780186, 101784716, 101774039, 101765389.
2) UDP-glucuronate => UDP-D-xylose. UDP-glucuronate <=> UDP-D-xylose + CO2 (R01384, EC 4.1.1.35). Catalysed by UDP-glucuronate decarboxylase: 101777850, 101766918, 101771995, 101776904, 101780673, 101781912, 101771817; UDP-apiose/xylose synthase: 101759361.
3) UDP-D-xylose <=> UDP-L-arabinose. UDP-L-arabinose <=> UDP-D-xylose (R01473, EC 5.1.3.5). Catalysed by UDP-arabinose 4-epimerase: 101780455, 101757634, 101768534.

Reaction sequence 4
1) D-Mannose => D-Mannose 6-phosphate. ATP + D-Mannose <=> ADP + D-Mannose 6-phosphate (R01326, EC 2.7.1.1). Catalysed by hexokinase: 101775414, 101765641, 101756109, 101754626, 101778098, 101784144.
2) D-Mannose 6-phosphate <=> D-Mannose 1-phosphate (R01818, EC 5.4.2.8). Catalysed by phosphomannomutase: 101786142.
3) D-Mannose 1-phosphate <=> GDP-mannose. GTP + D-Mannose 1-phosphate <=> Diphosphate + GDP-mannose (R00885, EC 2.7.7.13). Catalysed by mannose-1-phosphate guanylyltransferase: 101762706, 101772314, 101759266, 101765546.

Reaction sequence 5
1) L-Arabinose => beta-L-Arabinose 1-phosphate. ATP + L-Arabinose <=> ADP + beta-L-Arabinose 1-phosphate (R01754, EC 2.7.1.46). Catalysed by L-arabinokinase: 101784886.
2) beta-L-Arabinose 1-phosphate <=> UDP-L-arabinose. UTP + beta-L-Arabinose 1-phosphate <=> Diphosphate + UDP-L-arabinose (R03077, EC 2.7.7.64). Catalysed by UDP-sugar pyrophosphorylase: 101760295, 101768879.

Reaction sequence 6
1) myo-Inositol => D-Glucuronate. myo-Inositol + Oxygen <=> D-Glucuronate + H2O (R01184, EC 1.13.99.1). Catalysed by inositol oxygenase: 101786191.
2) D-Glucuronate => D-Glucuronate 1-phosphate. ATP + D-Glucuronate <=> ADP + D-Glucuronate 1-phosphate (R01476, EC 2.7.1.43). Catalysed by glucuronokinase: 101779430, 101783587.
3) D-Glucuronate 1-phosphate <=> UDP-glucuronate. UTP + D-Glucuronate 1-phosphate <=> Diphosphate + UDP-glucuronate (R01381, EC 2.7.7.64). Catalysed by UDP-sugar pyrophosphorylase: 101760295, 101768879.

Reaction sequence 7
1) L-Fucose => L-Fucose 1-phosphate. ATP + L-Fucose <=> ADP + L-Fucose 1-phosphate (R03161, EC 2.7.1.52). Catalysed by fucokinase / fucose-1-phosphate guanylyltransferase: 101773659.
2) L-Fucose 1-phosphate <=> GDP-L-fucose. GTP + L-Fucose 1-phosphate <=> Diphosphate + GDP-L-fucose (R01951, EC 2.7.7.30). Catalysed by fucokinase / fucose-1-phosphate guanylyltransferase: 101773659.

Further reactions
N-Acetyl-alpha-D-galactosamine 1-phosphate <=> UDP-N-acetyl-D-galactosamine. UTP + N-Acetyl-alpha-D-galactosamine 1-phosphate <=> Diphosphate + UDP-N-acetyl-D-galactosamine (R10183, EC 2.7.7.83). Catalysed by UDP-N-acetylglucosamine/UDP-N-acetylgalactosamine diphosphorylase: 101785559, 101777380.
D-Fructose 6-phosphate <=> D-Mannose 6-phosphate. D-Mannose 6-phosphate <=> D-Fructose 6-phosphate (R00772, EC 5.3.1.8). Catalysed by mannose-6-phosphate isomerase: 101763679, 101752538.
alpha-D-Galactose 1-phosphate <=> UDP-alpha-D-galactose. UDP-glucose + alpha-D-Galactose 1-phosphate <=> D-Glucose 1-phosphate + UDP-alpha-D-galactose (R00955, EC 2.7.7.12). Catalysed by UDPglucose--hexose-1-phosphate uridylyltransferase: 101771800.
UDP-glucuronate <=> UDP-D-galacturonate (R01385, EC 5.1.3.6). Catalysed by UDP-glucuronate 4-epimerase: 101779479, 101770201, 101784504, 101764402, 106804126.
UDP-glucose <=> UDP-alpha-D-galactose (R00291, EC 5.1.3.2). Catalysed by UDP-glucose 4-epimerase: 101785034, 101782923, 101759107, 101754535.
Chitin => N-Acetyl-D-glucosamine. Chitin + H2O <=> N-Acetyl-D-glucosamine + Chitin (R01206, EC 3.2.1.14). Catalysed by chitinase: 101763181, 101763587, 101761957, 101763988, 101767087, 101762889, 101762375, 101764757, 101774788, 101775196, 101780958, 101773953, 101774347, 101774751, 101775158, 101765881, 101769652, 101783869, 101784278, 101762773, 106804097, 101782027, 101765772, 101767412, 101762236, 101766109, 101786936, 101755917, 101759561, 101782620, 105913486; basic endochitinase B: 101783212, 101768526, 101772433, 101772836, 101777858, 101771059.
D-Glucosamine => D-Glucosamine 6-phosphate. ATP + D-Glucosamine <=> ADP + D-Glucosamine 6-phosphate (R01961, EC 2.7.1.1). Catalysed by hexokinase: 101775414, 101765641, 101756109, 101754626, 101778098, 101784144.
Chitin => Chitobiose. Chitin + H2O <=> Chitobiose + Chitin (R02334, EC 3.2.1.14). Catalysed by chitinase: 101763181, 101763587, 101761957, 101763988, 101767087, 101762889, 101762375, 101764757, 101774788, 101775196, 101780958, 101773953, 101774347, 101774751, 101775158, 101765881, 101769652, 101783869, 101784278, 101762773, 106804097, 101782027, 101765772, 101767412, 101762236, 101766109, 101786936, 101755917, 101759561, 101782620, 105913486; basic endochitinase B: 101783212, 101768526, 101772433, 101772836, 101777858, 101771059.
Chitobiose => N-Acetyl-D-glucosamine. Chitobiose + H2O <=> 2 N-Acetyl-D-glucosamine (R00022, EC 3.2.1.52). Catalysed by hexosaminidase: 101754944, 101784879, 101771071, 101758619, 101773345, 101762979.
alpha-D-Glucose 6-phosphate <=> beta-D-Fructose 6-phosphate (R02740, EC 5.3.1.9). Catalysed by glucose-6-phosphate isomerase: 101781146, 101754303.
alpha-D-Glucose 6-phosphate <=> D-Fructose 6-phosphate (R13199, EC 5.3.1.9). Catalysed by glucose-6-phosphate isomerase: 101781146, 101754303.
D-Glucose 1-phosphate <=> ADP-glucose. ATP + D-Glucose 1-phosphate <=> Diphosphate + ADP-glucose (R00948, EC 2.7.7.27). Catalysed by glucose-1-phosphate adenylyltransferase: 101765110, 101755337, 101768017, 101759783, 101770526, 101786924.
UDP-glucose => UDP-6-sulfoquinovose. UDP-glucose + Sulfite <=> UDP-6-sulfoquinovose + H2O (R05775, EC 3.13.1.1). Catalysed by UDP-sulfoquinovose synthase: 101770658.
UDP-glucuronate => UDP-apiose. UDP-glucuronate <=> UDP-apiose + CO2 (R01386). Catalysed by UDP-apiose/xylose synthase: 101759361.
UDP-D-xylose => 1,4-beta-D-Xylan. UDP-D-xylose + 1,4-beta-D-Xylan <=> UDP + 1,4-beta-D-Xylan (R03928, EC 2.4.2.24). Catalysed by 1,4-beta-D-xylan synthase: 101778906.
1,4-beta-D-Xylan => D-Xylose. D-Xylose + 1,4-beta-D-Xylan <=> 1,4-beta-D-Xylan + H2O (R01433, EC 3.2.1.37). Catalysed by xylan 1,4-beta-xylosidase: 101772162, 101752928.
UDP-L-arabinose <=> UDP-L-arabinofuranose (R09009, EC 5.4.99.30). Catalysed by reversibly glycosylated polypeptide / UDP-arabinopyranose mutase: 101768634, 101775889, 101771463.
Arabinan => L-Arabinose. Arabinan + H2O <=> Arabinan + L-Arabinose (R01762, EC 3.2.1.55). Catalysed by alpha-L-arabinofuranosidase: 101770902, 101773114, 101778347, 101779026, 101761879, 101766582, 101767000.
GDP-mannose <=> GDP-L-galactose (R00889, EC 5.1.3.18). Catalysed by GDP-D-mannose 3', 5'-epimerase: 101778042, 101772247, 101752979.
GDP-mannose <=> GDP-L-gulose (R07672, EC 5.1.3.18). Catalysed by GDP-D-mannose 3', 5'-epimerase: 101778042, 101772247, 101752979.
alpha-D-Galactose 1-phosphate <=> UDP-alpha-D-galactose. UTP + alpha-D-Galactose 1-phosphate <=> Diphosphate + UDP-alpha-D-galactose (R00502, EC 2.7.7.64). Catalysed by UDP-sugar pyrophosphorylase: 101760295, 101768879.
1-Phospho-alpha-D-galacturonate => D-Galacturonate. ATP + D-Galacturonate <=> ADP + 1-Phospho-alpha-D-galacturonate (R01980, EC 2.7.1.44). Catalysed by galacturonokinase: 101758452.
UDP-D-galacturonate => Pectin. n UDP-D-galacturonate <=> n UDP + Pectin (R05191, EC 2.4.1.43). Catalysed by alpha-1,4-galacturonosyltransferase: 101765711, 101765484, 101781085, 101754817, 101762269, 101764057, 101777932, 101773974, 101774847, 101772143, 101754569, 101760062, 101784121, 101773869, 101760128, 101782870, 101762931.
GDP-L-fucose <=> GDP-4-dehydro-6-deoxy-D-mannose. GDP-L-fucose + NADP+ <=> GDP-4-dehydro-6-deoxy-D-mannose + NADPH + H+ (R05692, EC 1.1.1.271). Catalysed by GDP-L-fucose synthase: 101770689, 101771087.
D-Fructose => D-Fructose 6-phosphate. ATP + D-Fructose <=> ADP + D-Fructose 6-phosphate (R00760, EC 2.7.1.1, 2.7.1.4). Catalysed by hexokinase: 101775414, 101765641, 101756109, 101754626, 101778098, 101784144; fructokinase: 101761142, 101758553, 101768528.
alpha-D-Xylose 1-phosphate <=> UDP-D-xylose. UTP + alpha-D-Xylose 1-phosphate <=> Diphosphate + UDP-D-xylose (R01471, EC 2.7.7.64). Catalysed by UDP-sugar pyrophosphorylase: 101760295, 101768879.
N-Acetyl-D-galactosamine => N-Acetyl-alpha-D-galactosamine 1-phosphate. N-Acetyl-D-galactosamine + ATP <=> N-Acetyl-alpha-D-galactosamine 1-phosphate + ADP (R08967, EC 2.7.1.157). Catalysed by N-acetylgalactosamine kinase: 101761856.

Other genes on the map
101753829: NADH--cytochrome b5 reductase 1 [K00326; EC 1.6.2.2]
101754295: NADH--cytochrome b5 reductase 1 [K00326; EC 1.6.2.2]
101779615: NADH-cytochrome b5 reductase-like protein [K00326; EC 1.6.2.2]
101768755: trifunctional UDP-glucose 4,6-dehydratase/UDP-4-keto-6-deoxy-D-glucose 3,5-epimerase/UDP-4-keto-L-rhamnose-reductase RHM1 [K12450; EC 4.2.1.76]
101767588: trifunctional UDP-glucose 4,6-dehydratase/UDP-4-keto-6-deoxy-D-glucose 3,5-epimerase/UDP-4-keto-L-rhamnose-reductase RHM1 [K12450; EC 4.2.1.76]
101767988: trifunctional UDP-glucose 4,6-dehydratase/UDP-4-keto-6-deoxy-D-glucose 3,5-epimerase/UDP-4-keto-L-rhamnose-reductase RHM1 [K12450; EC 4.2.1.76]
101755451: bifunctional dTDP-4-dehydrorhamnose 3,5-epimerase/dTDP-4-dehydrorhamnose reductase [K12451; EC 5.1.3.-, 1.1.1.-]
101777281: GDP-mannose 4,6 dehydratase 1 [K01711; EC 4.2.1.47]

Compounds on the reference map, across all species
UDP-glucose; D-Glucose; UDP-N-acetyl-alpha-D-glucosamine; UDP-alpha-D-galactose; D-Fructose 6-phosphate; D-Fructose; GDP-mannose; D-Glucose 1-phosphate; CMP-N-acetylneuraminate; N-Acetyl-D-glucosamine; D-Mannose; UDP-glucuronate; D-Xylose; UDP-D-xylose; D-Glucuronate; UDP-N-acetyl-D-galactosamine; D-Arabinose; L-Arabinose; alpha-D-Glucose; N-Acetylneuraminate; D-Mannose 6-phosphate; GDP-L-fucose; D-Glucosamine; D-Galacturonate; D-Glucosamine 6-phosphate; N-Acetyl-D-glucosamine 6-phosphate; GDP-glucose; alpha-D-Galactose 1-phosphate; Chitin; ADP-glucose; CDP-glucose; UDP-D-galacturonate; D-Mannose 1-phosphate; N-Acetyl-D-mannosamine; alpha-D-Glucose 6-phosphate; Pectin; Chitosan; UDP-L-arabinose; GDP-D-mannuronate; alpha-D-Galactose; Ferricytochrome b5; Ferrocytochrome b5; L-Fucose; UDP-N-acetylmuramate; N-Acetyl-D-galactosamine; UDP-N-acetyl-D-mannosamine; CDP-4-dehydro-6-deoxy-D-glucose; GDP-4-dehydro-6-deoxy-D-mannose; UDP-apiose; Chitobiose; CDP-abequose; UDP-L-rhamnose; GDP-L-galactose; 1,4-beta-D-Xylan; Arabinan; N-Acetylmuramate; GDP-6-deoxy-D-talose; L-Fucose 1-phosphate; GDP-6-deoxy-D-mannose; N-Glycoloyl-neuraminate; CDP-3,6-dideoxy-D-glucose; CDP-3,6-dideoxy-D-mannose; CMP-N-glycoloylneuraminate; UDP-alpha-D-galactofuranose; beta-L-Arabinose 1-phosphate; 1-Phospho-alpha-D-galacturonate; UDP-4-dehydro-6-deoxy-D-glucose; N-Acetyl-D-mannosamine 6-phosphate; CDP-4-dehydro-3,6-dideoxy-D-glucose; N-Acetyl-alpha-D-glucosamine 1-phosphate; UDP-N-acetyl-2-amino-2-deoxy-D-glucuronate; UDP-2-acetamido-4-dehydro-2,6-dideoxyglucose; UDP-2-acetamido-4-amino-2,4,6-trideoxy-alpha-D-glucose; UDP-N-acetyl-3-(1-carboxyvinyl)-D-glucosamine; D-Glucuronate 1-phosphate; D-Glucosaminide; alpha-D-Glucosamine 1-phosphate; UDP-N-acetyl-D-mannosaminouronate; N-Acetylneuraminate 9-phosphate; D-Galactosamine 6-phosphate; UDP-6-sulfoquinovose; UDP-N-acetyl-D-galactosaminuronic acid; GDP-L-gulose; UDP-L-Ara4N; UDP-L-Ara4FN; UDP-L-Ara4O; Undecaprenyl phosphate alpha-L-Ara4FN; Undecaprenyl phosphate alpha-L-Ara4N; alpha-D-Arabinopyranose 1-phosphate; N-Acetylmuramic acid 6-phosphate; GDP-D-arabinopyranose; CDP-4-dehydro-3,6-dideoxy-D-glucose epimer; CDP-ascarylose; UDP-4-keto-rhamnose; N-Acetyl-alpha-D-galactosamine 1-phosphate; UDP-L-arabinofuranose; UDP-2,3-diacetamido-2,3-dideoxy-alpha-D-glucuronate; UDP-2,3-diacetamido-2,3-dideoxy-alpha-D-mannuronate; 1,6-Anhydro-N-acetyl-beta-muramate; UDP-2-acetamido-2,6-dideoxy-beta-L-arabino-hexos-4-ulose; UDP-4-amino-4,6-dideoxy-N-acetyl-beta-L-altrosamine; UDP-2,4-bis(acetamido)-2,4,6-trideoxy-beta-L-altropyranose; 2,4-Bis(acetamido)-2,4,6-trideoxy-beta-L-altropyranose; Pseudaminic acid; CMP-pseudaminic acid; UDP-N,N'-diacetylbacillosamine; UDP-2-acetamido-3-amino-2,3-dideoxy-alpha-D-glucuronate; UDP-2-acetamido-2-deoxy-alpha-D-ribo-hex-3-uluronate; N,N'-Diacetyllegionaminate; CMP-N,N'-diacetyllegionaminate; 2,4-Diacetamido-2,4,6-trideoxy-D-mannopyranose; GDP-4-amino-4,6-dideoxy-alpha-D-mannose; GDP-4-acetamido-4,6-dideoxy-alpha-D-mannose; 3-Deoxy-D-glycero-D-galacto-non-2-ulopyranosonate; N-Acetylmuramic acid alpha-1-phosphate; 3-Deoxy-D-glycero-D-galacto-non-2-ulopyranosonate 9-phosphate; CMP-3-deoxy-D-glycero-D-galacto-non-2-ulopyranosonate; alpha-D-Galactosamine 1-phosphate

The pathway described above: Amino sugar and nucleotide sugar metabolism - Setaria italica (foxtail millet)
KEGG pathway sita00520
Class: Metabolism > Carbohydrate metabolism

Modules complete in this genome
UDP-Glc biosynthesis, Glc => UDP-Glc (M00549)
UDP-GlcNAc biosynthesis, eukaryotes, Fru-6P => UDP-GlcNAc (M00892)
UDP-L-Ara biosynthesis, L-Ala => UDP-L-Ala (M00998)
UDP-Xyl/L-Ara biosynthesis, UDP-Glc => UDP-Xyl => UDP-L-Ala (M00997)
UDP-GlcA/GalA biosynthesis, UDP-Glc => UDP-GlcA => UDP-GalA (M00999)
UDP-GlcA biosynthesis, myo-inositol => GlcA => UDP-GlcA (M00994)
UDP-GlcNAc biosynthesis, GlcNAc => UDP-GlcNAc (M01003)
GDP-Man biosynthesis, Man => GDP-Man (M01015)
GDP-L-Fuc biosynthesis, L-Fuc => GDP-L-Fuc (M01001)
GDP-Man biosynthesis, Fru-6P => GDP-Man (M01000)

Related pathways
Glycolysis / Gluconeogenesis; Pentose and glucuronate interconversions; Fructose and mannose metabolism; Galactose metabolism; Ascorbate and aldarate metabolism; Starch and sucrose metabolism; N-Glycan biosynthesis
